# Pollutimonas thiosulfatoxidans YE3

Carbohydrate-active enzymes of this genome, by CAZy family (locus or protein name [GenBank protein]).
Taxonomy ID: 2028345
Lineage: cellular organisms; Bacteria; Pseudomonadati; Pseudomonadota; Betaproteobacteria; Burkholderiales; Alcaligenaceae; Pollutimonas
Glycoside Hydrolases (GH) in 25 proteins; GlycosylTransferases (GT) in 38 proteins; Polysaccharide Lyases (PL) in 1 proteins; Carbohydrate Esterases (CE) in 4 proteins; Carbohydrate-Binding Modules (CBM) in 5 proteins

GH1
  CKA81_15245 [QAA95064.1]
GH3
  CKA81_07070 [QAA93624.1]
GH13
  CKA81_15695 (TreY) [QAA95141.1]
  CKA81_15670 (TreS) [QAA95136.1]
  CKA81_15665 [QAA95135.1]
GH23
  CKA81_00925 [QAA92563.1]
  CKA81_12255 [QAA94511.1]
  CKA81_16795 (fragment) [QAA95690.1]
GH23+CBM50+CBM50
  CKA81_10595 [QAA94231.1]
GH31
  CKA81_09645 [QAA95569.1]
GH73
  CKA81_03050 (FlgJ) [QAA92933.1]
GH77
  CKA81_15690 (MalQ) [QAA95140.1]
GH102
  CKA81_12190 [QAA94500.1]
GH103
  CKA81_07180 (MltB) [QAA93645.1]
GH166
  CKA81_15225 [QAA95061.1]
GH166+CE21
  CKA81_15190 [QAA95055.1]
GHnc
  CKA81_11495 [QAA94387.1]
  CKA81_15915 [QAA95183.1]
  CKA81_05920 [QAA95497.1]
GT2
  CKA81_01145 [QAA92600.1]
  CKA81_13185 [QAA94688.1]
  CKA81_00635 [QAA92517.1]
  CKA81_15650 [QAA95665.1]
  CKA81_15625 [QAA95129.1]
  CKA81_05305 (PgaC) [QAA93318.1]
  CKA81_07735 [QAA93735.1]
GT4
  CKA81_07720 [QAA93733.1]
  CKA81_00505 [QAA95391.1]
  CKA81_05810 (GlF) (fragment) [QAA93399.1]
  CKA81_15215 [QAA95653.1]
  CKA81_15405 [QAA95089.1]
  CKA81_07745 [QAA93737.1]
  CKA81_00515 [QAA92495.1]
  CKA81_07730 [QAA93734.1]
  CKA81_10135 [QAA94145.1]
  CKA81_15115 [QAA95040.1]
  CKA81_15600 [QAA95125.1]
GT4+GT4
  CKA81_00520 [QAA92496.1]
GT5
  CKA81_15660 [QAA95134.1]
GT9
  CKA81_15615 [QAA95663.1]
  CKA81_12510 (WaaC) [QAA94559.1]
  CKA81_15630 [QAA95130.1]
GT19
  CKA81_06045 [QAA93443.1]
GT20
  CKA81_16495 (OtsA) [QAA95283.1]
GT25
  CKA81_12535 [QAA94563.1]
GT28
  CKA81_09720 (MurG) [QAA94081.1]
GT30
  CKA81_12505 [QAA94558.1]
GT41
  CKA81_03205 [QAA92962.1]
GT51
  CKA81_10940 [QAA94289.1]
  CKA81_06620 (PbpC) [QAA93547.1]
  CKA81_14790 [QAA94979.1]
GT84+GH189+GH94
  CKA81_16800 [QAA95334.1]
GT104
  CKA81_08195 [QAA93820.1]
GT119
  CKA81_09725 (FtsW) [QAA94082.1]
  CKA81_11135 [QAA94323.1]
GT121
  CKA81_13365 [QAA94721.1]
  CKA81_13370 [QAA94722.1]
PL1
  CKA81_10105 [QAA94141.1]
CE4
  CKA81_06875 [QAA95514.1]
CE4+GH153
  CKA81_05310 (PgaB) [QAA93319.1]
CE11
  CKA81_09690 [QAA94075.1]
CBM48+GH13
  CKA81_15675 [QAA95137.1]
  CKA81_15680 (GlgX) [QAA95138.1]
  CKA81_15685 (TreZ) [QAA95139.1]
CBM50
  CKA81_06410 [QAA93510.1]